L-isoleucine biosynthesis in Shewanella hanedai

Class: Amino-acid biosynthesis. Proteins placed by automatic annotation (unreviewed entries).

Sub-pathway: 2-oxobutanoate from L-threonine
Step 1 of 1: threonine ammonia-lyase (EC 4.3.1.19). Genes: ilvA (FN961_15620, A0A553JLW5)
  L-threonine = 2-oxobutanoate + NH4(+) [RHEA:22108]

Sub-pathway: L-isoleucine from 2-oxobutanoate
Step 1 of 4: acetolactate synthase (EC 2.2.1.6). Genes: FN961_15600 (A0A553JM53), FN961_14530 (A0A553JMI3), ilvN (FN961_14525, A0A553JMM0)
  2 pyruvate + H(+) = (2S)-2-acetolactate + CO2 [RHEA:25249]
Step 2 of 4: ketol-acid reductoisomerase (NADP(+)) (EC 1.1.1.86); ketol-acid reductoisomerase [NAD(P)(+)] (EC 1.1.1.383). Genes: ilvC (FN961_15590, A0A553JM25)
  (2R)-2,3-dihydroxy-3-methylbutanoate + NADP(+) = (2S)-2-acetolactate + NADPH + H(+) [RHEA:22068]
Step 3 of 4: dihydroxy-acid dehydratase (EC 4.2.1.9). Genes: ilvD (FN961_15615, A0A553JLU5)
  (2R)-2,3-dihydroxy-3-methylbutanoate = 3-methyl-2-oxobutanoate + H2O [RHEA:24809]
  (2R,3R)-2,3-dihydroxy-3-methylpentanoate = (S)-3-methyl-2-oxopentanoate + H2O [RHEA:27694]
Step 4 of 4: branched-chain-amino-acid transaminase (EC 2.6.1.42). Genes: ilvE (FN961_15610, A0A553JLY9)
  L-leucine + 2-oxoglutarate = 4-methyl-2-oxopentanoate + L-glutamate [RHEA:18321]
  L-valine + 2-oxoglutarate = 3-methyl-2-oxobutanoate + L-glutamate [RHEA:24813]
  L-isoleucine + 2-oxoglutarate = (S)-3-methyl-2-oxopentanoate + L-glutamate [RHEA:24801]
Step 4 of 4: branched-chain-amino-acid transaminase (EC 2.6.1.42). Genes: FN961_15490 (A0A553JLX8)
  L-valine + 2-oxoglutarate = 3-methyl-2-oxobutanoate + L-glutamate [RHEA:24813]
  L-isoleucine + 2-oxoglutarate = (S)-3-methyl-2-oxopentanoate + L-glutamate [RHEA:24801]
  L-leucine + 2-oxoglutarate = 4-methyl-2-oxopentanoate + L-glutamate [RHEA:18321]
